Pathway: Biosynthesis of various antibiotics - Bradyrhizobium guangdongense
KEGG pathway bgq00998
Organism: Bradyrhizobium guangdongense (Prokaryotes > Bacteria > Alphaproteobacteria > Bradyrhizobium)
The steps and any description are KEGG's general ones. This genome's genes are matched to them by orthology.
Class: Metabolism > Biosynthesis of other secondary metabolites

[Reactions]
Anthraniloyl-CoA => 2-Methylquinolin-4-ol. Anthraniloyl-CoA + 2 Malonyl-CoA <=> 2-Methylquinolin-4-ol + 3 CO2 + 3 CoA (R12049, EC 2.3.1.-). Catalysed by acyl carrier protein: X265_17030.
Phosphoenolpyruvate <=> 3-Phosphonopyruvate (R00661, EC 5.4.2.9). Catalysed by phosphoenolpyruvate phosphomutase: aepX (X265_36095).
